D-alanine biosynthesis in Paracoccus shanxieyensis

Class: Amino-acid biosynthesis. Proteins placed by automatic annotation (unreviewed entries).

Sub-pathway: D-alanine from L-alanine
Step 1 of 1: alanine racemase (EC 5.1.1.1). Genes: alr (GL284_03985, A0A6L6ISJ4)
  L-alanine = D-alanine [RHEA:20249]
